CTP biosynthesis via salvage pathway in Polaribacter glomeratus

Class: Pyrimidine metabolism. Proteins placed by automatic annotation (unreviewed entries).

Sub-pathway: CTP from cytidine
Step 1 of 3: uridine/cytidine kinase (EC 2.7.1.48). Genes: BTO16_00320 (A0A2S7WU66)
  cytidine + ATP = CMP + ADP + H(+) [RHEA:24674]
  uridine + ATP = UMP + ADP + H(+) [RHEA:16825]
